Cytoskeleton organisation > microfilament network > actin polymerisation > SCAR/WAVE ARP2/3-activating complex > component SCAR
Beta vulgaris subsp. vulgaris, MapMan bin assignment (MapMan store resource 534)

Identifier: 20.2.2.2.4
Parent bin: Cytoskeleton organisation > microfilament network > actin polymerisation > SCAR/WAVE ARP2/3-activating complex

Genes assigned to this bin (2):
- bv7_157890_zsir
- bv8_180870_orjq
